Phenylacetate degradation in Desulfocucumis palustris

Class: Aromatic compound metabolism. Proteins placed by automatic annotation (unreviewed entries).

Member: phenylacetate--CoA ligase (EC 6.2.1.30). Genes: DCCM_3687 (A0A2L2XEB3), DCCM_4808 (A0A2L2XH31)
  2-phenylacetate + ATP + CoA = phenylacetyl-CoA + AMP + diphosphate [RHEA:20956]
